Protein lipoylation via endogenous pathway in Mycolicibacterium agri

Class: Protein modification. Proteins placed by automatic annotation (unreviewed entries).

Sub-pathway: protein N(6)-(lipoyl)lysine from octanoyl-[acyl-carrier-protein]
Step 1 of 2: lipoyl(octanoyl) transferase (EC 2.3.1.181). Genes: lipB (CQY20_24670, A0A2A7MSW0)
  octanoyl-[ACP] + L-lysyl-[protein] = N(6)-octanoyl-L-lysyl-[protein] + holo-[ACP] + H(+) [RHEA:17665]
Step 2 of 2: lipoyl synthase (EC 2.8.1.8). Genes: lipA (CQY20_24675, A0A2A7MS74)
  [[Fe-S] cluster scaffold protein carrying a second [4Fe-4S](2+) cluster] + N(6)-octanoyl-L-lysyl-[protein] + 2 oxidized [2Fe-2S]-[ferredoxin] + 2 S-adenosyl-L-methionine + 4 H(+) = [[Fe-S] cluster scaffold protein] + N(6)-[(R)-dihydrolipoyl]-L-lysyl-[protein] + 4 Fe(3+) + 2 hydrogen sulfide + 2 5'-deoxyadenosine + 2 L-methionine + 2 reduced [2Fe-2S]-[ferredoxin] [RHEA:16585]
